Organism: Geobacter pickeringii. Proteins placed by automatic annotation (unreviewed entries).

Sub-pathway: D-glyceraldehyde 3-phosphate and glycerone phosphate from D-glucose
Step 2 of 4: glucose-6-phosphate isomerase (EC 5.3.1.9). Genes: pgi (GPICK_05635, A0A0B5B8D5)
  alpha-D-glucose 6-phosphate = beta-D-fructose 6-phosphate [RHEA:11816]
Step 3 of 4: 6-phosphofructokinase (EC 2.7.1.11). Genes: pfkA (GPICK_05375, A0A0B5B8K2), pfkA (GPICK_08095, A0A0B5BDU1)
  beta-D-fructose 6-phosphate + ATP = beta-D-fructose 1,6-bisphosphate + ADP + H(+) [RHEA:16109]

Sub-pathway: D-glyceraldehyde 3-phosphate from glycerone phosphate
Step 1 of 1: triose-phosphate isomerase (EC 5.3.1.1). Genes: tpiA (GPICK_08425, A0A0B5B9X2)
  D-glyceraldehyde 3-phosphate = dihydroxyacetone phosphate [RHEA:18585]

Sub-pathway: pyruvate from D-glyceraldehyde 3-phosphate
Step 2 of 5: phosphoglycerate kinase (EC 2.7.2.3). Genes: pgk (GPICK_08420, A0A0B5BH72)
  (2R)-3-phosphoglycerate + ATP = (2R)-3-phospho-glyceroyl phosphate + ADP [RHEA:14801]
Step 4 of 5: phosphopyruvate hydratase (EC 4.2.1.11). Genes: eno (GPICK_10580, A0A0B5BB00)
  (2R)-2-phosphoglycerate = phosphoenolpyruvate + H2O [RHEA:10164]
Step 5 of 5: pyruvate kinase (EC 2.7.1.40). Genes: GPICK_00740 (A0A0B5BAW5)
  pyruvate + ATP = phosphoenolpyruvate + ADP + H(+) [RHEA:18157]

Pathway: glycolysis (carbohydrate degradation) in Geobacter pickeringii.
